Organism: Mus musculus (translated from human by orthology)

Regulation collected from pathway and interaction resources:
1. Foxp3 (Forkhead box protein P3) regulates transcription of [this gene product] [HTRIdb; PMID 20554955]

Target: Ighv3-4
Identifier: A0A0A6YXF1